Organism: Trifolium pratense
Source: PlantRegMap (part 2 of 2)
Method: promoter scan with the factor's binding motif, no further support

Genes with the motif in their promoter, continued:
Tp57577_TGAC_v2_gene27694, Tp57577_TGAC_v2_gene27701, Tp57577_TGAC_v2_gene27738, Tp57577_TGAC_v2_gene27746, Tp57577_TGAC_v2_gene27759, Tp57577_TGAC_v2_gene27790, Tp57577_TGAC_v2_gene27791, Tp57577_TGAC_v2_gene27823, Tp57577_TGAC_v2_gene27845, Tp57577_TGAC_v2_gene27860, Tp57577_TGAC_v2_gene27896, Tp57577_TGAC_v2_gene27979, Tp57577_TGAC_v2_gene27982, Tp57577_TGAC_v2_gene28003, Tp57577_TGAC_v2_gene28048, Tp57577_TGAC_v2_gene28068, Tp57577_TGAC_v2_gene28093, Tp57577_TGAC_v2_gene2813, Tp57577_TGAC_v2_gene28178, Tp57577_TGAC_v2_gene28212, Tp57577_TGAC_v2_gene2822, Tp57577_TGAC_v2_gene28235, Tp57577_TGAC_v2_gene28249, Tp57577_TGAC_v2_gene28300, Tp57577_TGAC_v2_gene28307,
Tp57577_TGAC_v2_gene2833, Tp57577_TGAC_v2_gene28402, Tp57577_TGAC_v2_gene28436, Tp57577_TGAC_v2_gene28442, Tp57577_TGAC_v2_gene28471, Tp57577_TGAC_v2_gene2851, Tp57577_TGAC_v2_gene28553, Tp57577_TGAC_v2_gene2860, Tp57577_TGAC_v2_gene28644, Tp57577_TGAC_v2_gene28655, Tp57577_TGAC_v2_gene28712, Tp57577_TGAC_v2_gene28752, Tp57577_TGAC_v2_gene28764, Tp57577_TGAC_v2_gene2878, Tp57577_TGAC_v2_gene28836, Tp57577_TGAC_v2_gene28848, Tp57577_TGAC_v2_gene2885, Tp57577_TGAC_v2_gene2892, Tp57577_TGAC_v2_gene28986, Tp57577_TGAC_v2_gene2899, Tp57577_TGAC_v2_gene29012, Tp57577_TGAC_v2_gene29023, Tp57577_TGAC_v2_gene2903, Tp57577_TGAC_v2_gene29075, Tp57577_TGAC_v2_gene2908,
Tp57577_TGAC_v2_gene29097, Tp57577_TGAC_v2_gene2912, Tp57577_TGAC_v2_gene29120, Tp57577_TGAC_v2_gene29149, Tp57577_TGAC_v2_gene29186, Tp57577_TGAC_v2_gene29189, Tp57577_TGAC_v2_gene29228, Tp57577_TGAC_v2_gene29292, Tp57577_TGAC_v2_gene29301, Tp57577_TGAC_v2_gene29370, Tp57577_TGAC_v2_gene29465, Tp57577_TGAC_v2_gene29468, Tp57577_TGAC_v2_gene29472, Tp57577_TGAC_v2_gene2949, Tp57577_TGAC_v2_gene29525, Tp57577_TGAC_v2_gene29555, Tp57577_TGAC_v2_gene29623, Tp57577_TGAC_v2_gene29624, Tp57577_TGAC_v2_gene29641, Tp57577_TGAC_v2_gene29643, Tp57577_TGAC_v2_gene29659, Tp57577_TGAC_v2_gene2969, Tp57577_TGAC_v2_gene29690, Tp57577_TGAC_v2_gene29721, Tp57577_TGAC_v2_gene29724,
Tp57577_TGAC_v2_gene29745, Tp57577_TGAC_v2_gene29792, Tp57577_TGAC_v2_gene29794, Tp57577_TGAC_v2_gene29854, Tp57577_TGAC_v2_gene29931, Tp57577_TGAC_v2_gene29954, Tp57577_TGAC_v2_gene30006, Tp57577_TGAC_v2_gene30100, Tp57577_TGAC_v2_gene30139, Tp57577_TGAC_v2_gene30150, Tp57577_TGAC_v2_gene30159, Tp57577_TGAC_v2_gene30162, Tp57577_TGAC_v2_gene30165, Tp57577_TGAC_v2_gene3018, Tp57577_TGAC_v2_gene30226, Tp57577_TGAC_v2_gene30334, Tp57577_TGAC_v2_gene30349, Tp57577_TGAC_v2_gene30386, Tp57577_TGAC_v2_gene30388, Tp57577_TGAC_v2_gene304, Tp57577_TGAC_v2_gene30429, Tp57577_TGAC_v2_gene30555, Tp57577_TGAC_v2_gene30579, Tp57577_TGAC_v2_gene30604, Tp57577_TGAC_v2_gene30661,
Tp57577_TGAC_v2_gene30663, Tp57577_TGAC_v2_gene30709, Tp57577_TGAC_v2_gene30716, Tp57577_TGAC_v2_gene30849, Tp57577_TGAC_v2_gene30884, Tp57577_TGAC_v2_gene30944, Tp57577_TGAC_v2_gene31011, Tp57577_TGAC_v2_gene31014, Tp57577_TGAC_v2_gene31021, Tp57577_TGAC_v2_gene31051, Tp57577_TGAC_v2_gene3109, Tp57577_TGAC_v2_gene31102, Tp57577_TGAC_v2_gene31163, Tp57577_TGAC_v2_gene31244, Tp57577_TGAC_v2_gene3130, Tp57577_TGAC_v2_gene3136, Tp57577_TGAC_v2_gene31435, Tp57577_TGAC_v2_gene31454, Tp57577_TGAC_v2_gene31462, Tp57577_TGAC_v2_gene31488, Tp57577_TGAC_v2_gene31608, Tp57577_TGAC_v2_gene31610, Tp57577_TGAC_v2_gene31678, Tp57577_TGAC_v2_gene31741, Tp57577_TGAC_v2_gene31759,
Tp57577_TGAC_v2_gene31813, Tp57577_TGAC_v2_gene31928, Tp57577_TGAC_v2_gene31970, Tp57577_TGAC_v2_gene32008, Tp57577_TGAC_v2_gene32069, Tp57577_TGAC_v2_gene32122, Tp57577_TGAC_v2_gene32171, Tp57577_TGAC_v2_gene32174, Tp57577_TGAC_v2_gene32178, Tp57577_TGAC_v2_gene32224, Tp57577_TGAC_v2_gene3223, Tp57577_TGAC_v2_gene32271, Tp57577_TGAC_v2_gene32306, Tp57577_TGAC_v2_gene32309, Tp57577_TGAC_v2_gene32347, Tp57577_TGAC_v2_gene32359, Tp57577_TGAC_v2_gene32367, Tp57577_TGAC_v2_gene32368, Tp57577_TGAC_v2_gene3240, Tp57577_TGAC_v2_gene32436, Tp57577_TGAC_v2_gene32564, Tp57577_TGAC_v2_gene32589, Tp57577_TGAC_v2_gene32620, Tp57577_TGAC_v2_gene32626, Tp57577_TGAC_v2_gene32663,
Tp57577_TGAC_v2_gene32672, Tp57577_TGAC_v2_gene32727, Tp57577_TGAC_v2_gene32730, Tp57577_TGAC_v2_gene32797, Tp57577_TGAC_v2_gene3280, Tp57577_TGAC_v2_gene32801, Tp57577_TGAC_v2_gene32875, Tp57577_TGAC_v2_gene32915, Tp57577_TGAC_v2_gene32927, Tp57577_TGAC_v2_gene32938, Tp57577_TGAC_v2_gene32948, Tp57577_TGAC_v2_gene3295, Tp57577_TGAC_v2_gene32967, Tp57577_TGAC_v2_gene32973, Tp57577_TGAC_v2_gene32997, Tp57577_TGAC_v2_gene32999, Tp57577_TGAC_v2_gene33055, Tp57577_TGAC_v2_gene33075, Tp57577_TGAC_v2_gene33099, Tp57577_TGAC_v2_gene33170, Tp57577_TGAC_v2_gene33174, Tp57577_TGAC_v2_gene33181, Tp57577_TGAC_v2_gene33200, Tp57577_TGAC_v2_gene33209, Tp57577_TGAC_v2_gene33215,
Tp57577_TGAC_v2_gene33232, Tp57577_TGAC_v2_gene33253, Tp57577_TGAC_v2_gene33276, Tp57577_TGAC_v2_gene33295, Tp57577_TGAC_v2_gene33413, Tp57577_TGAC_v2_gene33430, Tp57577_TGAC_v2_gene33503, Tp57577_TGAC_v2_gene33509, Tp57577_TGAC_v2_gene33556, Tp57577_TGAC_v2_gene33562, Tp57577_TGAC_v2_gene3357, Tp57577_TGAC_v2_gene33578, Tp57577_TGAC_v2_gene33639, Tp57577_TGAC_v2_gene33740, Tp57577_TGAC_v2_gene33754, Tp57577_TGAC_v2_gene33809, Tp57577_TGAC_v2_gene33841, Tp57577_TGAC_v2_gene33868, Tp57577_TGAC_v2_gene33880, Tp57577_TGAC_v2_gene33949, Tp57577_TGAC_v2_gene33952, Tp57577_TGAC_v2_gene33981, Tp57577_TGAC_v2_gene3405, Tp57577_TGAC_v2_gene34075, Tp57577_TGAC_v2_gene34105,
Tp57577_TGAC_v2_gene34122, Tp57577_TGAC_v2_gene34155, Tp57577_TGAC_v2_gene34176, Tp57577_TGAC_v2_gene34184, Tp57577_TGAC_v2_gene34229, Tp57577_TGAC_v2_gene34233, Tp57577_TGAC_v2_gene34315, Tp57577_TGAC_v2_gene34334, Tp57577_TGAC_v2_gene34339, Tp57577_TGAC_v2_gene3439, Tp57577_TGAC_v2_gene34403, Tp57577_TGAC_v2_gene34407, Tp57577_TGAC_v2_gene34435, Tp57577_TGAC_v2_gene34474, Tp57577_TGAC_v2_gene34486, Tp57577_TGAC_v2_gene3451, Tp57577_TGAC_v2_gene34559, Tp57577_TGAC_v2_gene34630, Tp57577_TGAC_v2_gene34653, Tp57577_TGAC_v2_gene3466, Tp57577_TGAC_v2_gene34668, Tp57577_TGAC_v2_gene34679, Tp57577_TGAC_v2_gene34681, Tp57577_TGAC_v2_gene34689, Tp57577_TGAC_v2_gene3471,
Tp57577_TGAC_v2_gene34729, Tp57577_TGAC_v2_gene34753, Tp57577_TGAC_v2_gene34770, Tp57577_TGAC_v2_gene34779, Tp57577_TGAC_v2_gene34786, Tp57577_TGAC_v2_gene34806, Tp57577_TGAC_v2_gene34852, Tp57577_TGAC_v2_gene34860, Tp57577_TGAC_v2_gene3487, Tp57577_TGAC_v2_gene34895, Tp57577_TGAC_v2_gene34928, Tp57577_TGAC_v2_gene34957, Tp57577_TGAC_v2_gene35061, Tp57577_TGAC_v2_gene35065, Tp57577_TGAC_v2_gene35083, Tp57577_TGAC_v2_gene35099, Tp57577_TGAC_v2_gene351, Tp57577_TGAC_v2_gene35144, Tp57577_TGAC_v2_gene35206, Tp57577_TGAC_v2_gene35223, Tp57577_TGAC_v2_gene35228, Tp57577_TGAC_v2_gene35234, Tp57577_TGAC_v2_gene35268, Tp57577_TGAC_v2_gene35298, Tp57577_TGAC_v2_gene35299,
Tp57577_TGAC_v2_gene35318, Tp57577_TGAC_v2_gene35334, Tp57577_TGAC_v2_gene35353, Tp57577_TGAC_v2_gene35479, Tp57577_TGAC_v2_gene35496, Tp57577_TGAC_v2_gene35506, Tp57577_TGAC_v2_gene35526, Tp57577_TGAC_v2_gene35578, Tp57577_TGAC_v2_gene3558, Tp57577_TGAC_v2_gene35646, Tp57577_TGAC_v2_gene35675, Tp57577_TGAC_v2_gene35707, Tp57577_TGAC_v2_gene35737, Tp57577_TGAC_v2_gene35744, Tp57577_TGAC_v2_gene3588, Tp57577_TGAC_v2_gene35916, Tp57577_TGAC_v2_gene36004, Tp57577_TGAC_v2_gene36034, Tp57577_TGAC_v2_gene36127, Tp57577_TGAC_v2_gene36178, Tp57577_TGAC_v2_gene36226, Tp57577_TGAC_v2_gene36232, Tp57577_TGAC_v2_gene36283, Tp57577_TGAC_v2_gene36324, Tp57577_TGAC_v2_gene3636,
Tp57577_TGAC_v2_gene3645, Tp57577_TGAC_v2_gene36468, Tp57577_TGAC_v2_gene36475, Tp57577_TGAC_v2_gene36497, Tp57577_TGAC_v2_gene36511, Tp57577_TGAC_v2_gene36519, Tp57577_TGAC_v2_gene36581, Tp57577_TGAC_v2_gene36603, Tp57577_TGAC_v2_gene36668, Tp57577_TGAC_v2_gene36675, Tp57577_TGAC_v2_gene36692, Tp57577_TGAC_v2_gene3671, Tp57577_TGAC_v2_gene36728, Tp57577_TGAC_v2_gene36767, Tp57577_TGAC_v2_gene36784, Tp57577_TGAC_v2_gene36789, Tp57577_TGAC_v2_gene36800, Tp57577_TGAC_v2_gene3684, Tp57577_TGAC_v2_gene36841, Tp57577_TGAC_v2_gene36894, Tp57577_TGAC_v2_gene3695, Tp57577_TGAC_v2_gene36963, Tp57577_TGAC_v2_gene36979, Tp57577_TGAC_v2_gene37011, Tp57577_TGAC_v2_gene37119,
Tp57577_TGAC_v2_gene37124, Tp57577_TGAC_v2_gene37147, Tp57577_TGAC_v2_gene37204, Tp57577_TGAC_v2_gene37218, Tp57577_TGAC_v2_gene37238, Tp57577_TGAC_v2_gene37239, Tp57577_TGAC_v2_gene37240, Tp57577_TGAC_v2_gene37257, Tp57577_TGAC_v2_gene37281, Tp57577_TGAC_v2_gene37302, Tp57577_TGAC_v2_gene37304, Tp57577_TGAC_v2_gene37310, Tp57577_TGAC_v2_gene37357, Tp57577_TGAC_v2_gene37393, Tp57577_TGAC_v2_gene37405, Tp57577_TGAC_v2_gene37406, Tp57577_TGAC_v2_gene3741, Tp57577_TGAC_v2_gene37410, Tp57577_TGAC_v2_gene3745, Tp57577_TGAC_v2_gene37502, Tp57577_TGAC_v2_gene37503, Tp57577_TGAC_v2_gene37508, Tp57577_TGAC_v2_gene37519, Tp57577_TGAC_v2_gene37531, Tp57577_TGAC_v2_gene37558,
Tp57577_TGAC_v2_gene37562, Tp57577_TGAC_v2_gene37619, Tp57577_TGAC_v2_gene3764, Tp57577_TGAC_v2_gene37643, Tp57577_TGAC_v2_gene37652, Tp57577_TGAC_v2_gene37669, Tp57577_TGAC_v2_gene37679, Tp57577_TGAC_v2_gene377, Tp57577_TGAC_v2_gene37709, Tp57577_TGAC_v2_gene37756, Tp57577_TGAC_v2_gene37769, Tp57577_TGAC_v2_gene37856, Tp57577_TGAC_v2_gene37865, Tp57577_TGAC_v2_gene379, Tp57577_TGAC_v2_gene38000, Tp57577_TGAC_v2_gene38041, Tp57577_TGAC_v2_gene3806, Tp57577_TGAC_v2_gene38061, Tp57577_TGAC_v2_gene38101, Tp57577_TGAC_v2_gene3812, Tp57577_TGAC_v2_gene38146, Tp57577_TGAC_v2_gene38163, Tp57577_TGAC_v2_gene38246, Tp57577_TGAC_v2_gene38332, Tp57577_TGAC_v2_gene38375,
Tp57577_TGAC_v2_gene38381, Tp57577_TGAC_v2_gene38397, Tp57577_TGAC_v2_gene38400, Tp57577_TGAC_v2_gene38427, Tp57577_TGAC_v2_gene38434, Tp57577_TGAC_v2_gene38501, Tp57577_TGAC_v2_gene38578, Tp57577_TGAC_v2_gene38582, Tp57577_TGAC_v2_gene38591, Tp57577_TGAC_v2_gene38619, Tp57577_TGAC_v2_gene38679, Tp57577_TGAC_v2_gene38688, Tp57577_TGAC_v2_gene3870, Tp57577_TGAC_v2_gene38732, Tp57577_TGAC_v2_gene38742, Tp57577_TGAC_v2_gene38767, Tp57577_TGAC_v2_gene3877, Tp57577_TGAC_v2_gene3879, Tp57577_TGAC_v2_gene38810, Tp57577_TGAC_v2_gene3886, Tp57577_TGAC_v2_gene38939, Tp57577_TGAC_v2_gene38953, Tp57577_TGAC_v2_gene38967, Tp57577_TGAC_v2_gene38985, Tp57577_TGAC_v2_gene38996,
Tp57577_TGAC_v2_gene39003, Tp57577_TGAC_v2_gene39015, Tp57577_TGAC_v2_gene39049, Tp57577_TGAC_v2_gene39090, Tp57577_TGAC_v2_gene39101, Tp57577_TGAC_v2_gene39124, Tp57577_TGAC_v2_gene39220, Tp57577_TGAC_v2_gene39233, Tp57577_TGAC_v2_gene39279, Tp57577_TGAC_v2_gene393, Tp57577_TGAC_v2_gene39327, Tp57577_TGAC_v2_gene39339, Tp57577_TGAC_v2_gene39354, Tp57577_TGAC_v2_gene39420, Tp57577_TGAC_v2_gene39480, Tp57577_TGAC_v2_gene39481, Tp57577_TGAC_v2_gene39498, Tp57577_TGAC_v2_gene39665, Tp57577_TGAC_v2_gene39687, Tp57577_TGAC_v2_gene39692, Tp57577_TGAC_v2_gene39696, Tp57577_TGAC_v2_gene39701, Tp57577_TGAC_v2_gene39730, Tp57577_TGAC_v2_gene39822, Tp57577_TGAC_v2_gene39837,
Tp57577_TGAC_v2_gene39844, Tp57577_TGAC_v2_gene39929, Tp57577_TGAC_v2_gene39994, Tp57577_TGAC_v2_gene39999, Tp57577_TGAC_v2_gene4, Tp57577_TGAC_v2_gene40004, Tp57577_TGAC_v2_gene4001, Tp57577_TGAC_v2_gene40011, Tp57577_TGAC_v2_gene40091, Tp57577_TGAC_v2_gene40120, Tp57577_TGAC_v2_gene4015, Tp57577_TGAC_v2_gene40176, Tp57577_TGAC_v2_gene40186, Tp57577_TGAC_v2_gene40187, Tp57577_TGAC_v2_gene40196, Tp57577_TGAC_v2_gene40211, Tp57577_TGAC_v2_gene40260, Tp57577_TGAC_v2_gene40269, Tp57577_TGAC_v2_gene40281, Tp57577_TGAC_v2_gene40323, Tp57577_TGAC_v2_gene40329, Tp57577_TGAC_v2_gene40342, Tp57577_TGAC_v2_gene40381, Tp57577_TGAC_v2_gene4041, Tp57577_TGAC_v2_gene40428,
Tp57577_TGAC_v2_gene40464, Tp57577_TGAC_v2_gene40531, Tp57577_TGAC_v2_gene40534, Tp57577_TGAC_v2_gene40683, Tp57577_TGAC_v2_gene40732, Tp57577_TGAC_v2_gene4074, Tp57577_TGAC_v2_gene40763, Tp57577_TGAC_v2_gene40804, Tp57577_TGAC_v2_gene40814, Tp57577_TGAC_v2_gene40855, Tp57577_TGAC_v2_gene410, Tp57577_TGAC_v2_gene4128, Tp57577_TGAC_v2_gene4149, Tp57577_TGAC_v2_gene4215, Tp57577_TGAC_v2_gene4235, Tp57577_TGAC_v2_gene4241, Tp57577_TGAC_v2_gene4254, Tp57577_TGAC_v2_gene4259, Tp57577_TGAC_v2_gene4287, Tp57577_TGAC_v2_gene4313, Tp57577_TGAC_v2_gene4317, Tp57577_TGAC_v2_gene4347, Tp57577_TGAC_v2_gene4355, Tp57577_TGAC_v2_gene4438, Tp57577_TGAC_v2_gene4501,
Tp57577_TGAC_v2_gene4607, Tp57577_TGAC_v2_gene4640, Tp57577_TGAC_v2_gene4666, Tp57577_TGAC_v2_gene4676, Tp57577_TGAC_v2_gene4697, Tp57577_TGAC_v2_gene4742, Tp57577_TGAC_v2_gene4743, Tp57577_TGAC_v2_gene4775, Tp57577_TGAC_v2_gene478, Tp57577_TGAC_v2_gene4789, Tp57577_TGAC_v2_gene479, Tp57577_TGAC_v2_gene4810, Tp57577_TGAC_v2_gene4877, Tp57577_TGAC_v2_gene4926, Tp57577_TGAC_v2_gene493, Tp57577_TGAC_v2_gene4934, Tp57577_TGAC_v2_gene4970, Tp57577_TGAC_v2_gene5000, Tp57577_TGAC_v2_gene5015, Tp57577_TGAC_v2_gene5028, Tp57577_TGAC_v2_gene5126, Tp57577_TGAC_v2_gene5129, Tp57577_TGAC_v2_gene5208, Tp57577_TGAC_v2_gene5228, Tp57577_TGAC_v2_gene5318,
Tp57577_TGAC_v2_gene5330, Tp57577_TGAC_v2_gene5373, Tp57577_TGAC_v2_gene5397, Tp57577_TGAC_v2_gene5402, Tp57577_TGAC_v2_gene5407, Tp57577_TGAC_v2_gene5409, Tp57577_TGAC_v2_gene5412, Tp57577_TGAC_v2_gene5477, Tp57577_TGAC_v2_gene5541, Tp57577_TGAC_v2_gene5542, Tp57577_TGAC_v2_gene5602, Tp57577_TGAC_v2_gene564, Tp57577_TGAC_v2_gene5645, Tp57577_TGAC_v2_gene5746, Tp57577_TGAC_v2_gene5791, Tp57577_TGAC_v2_gene5811, Tp57577_TGAC_v2_gene5816, Tp57577_TGAC_v2_gene5825, Tp57577_TGAC_v2_gene5837, Tp57577_TGAC_v2_gene5868, Tp57577_TGAC_v2_gene5954, Tp57577_TGAC_v2_gene5997, Tp57577_TGAC_v2_gene600, Tp57577_TGAC_v2_gene6029, Tp57577_TGAC_v2_gene6060,
Tp57577_TGAC_v2_gene6090, Tp57577_TGAC_v2_gene6134, Tp57577_TGAC_v2_gene6140, Tp57577_TGAC_v2_gene6169, Tp57577_TGAC_v2_gene6200, Tp57577_TGAC_v2_gene6235, Tp57577_TGAC_v2_gene6260, Tp57577_TGAC_v2_gene6267, Tp57577_TGAC_v2_gene6270, Tp57577_TGAC_v2_gene6351, Tp57577_TGAC_v2_gene6368, Tp57577_TGAC_v2_gene6378, Tp57577_TGAC_v2_gene6408, Tp57577_TGAC_v2_gene6409, Tp57577_TGAC_v2_gene6473, Tp57577_TGAC_v2_gene6490, Tp57577_TGAC_v2_gene6530, Tp57577_TGAC_v2_gene6534, Tp57577_TGAC_v2_gene6549, Tp57577_TGAC_v2_gene6581, Tp57577_TGAC_v2_gene6614, Tp57577_TGAC_v2_gene6637, Tp57577_TGAC_v2_gene6706, Tp57577_TGAC_v2_gene6747, Tp57577_TGAC_v2_gene6759,
Tp57577_TGAC_v2_gene6779, Tp57577_TGAC_v2_gene6806, Tp57577_TGAC_v2_gene6904, Tp57577_TGAC_v2_gene6930, Tp57577_TGAC_v2_gene6986, Tp57577_TGAC_v2_gene7098, Tp57577_TGAC_v2_gene7110, Tp57577_TGAC_v2_gene7131, Tp57577_TGAC_v2_gene7154, Tp57577_TGAC_v2_gene716, Tp57577_TGAC_v2_gene7252, Tp57577_TGAC_v2_gene7267, Tp57577_TGAC_v2_gene73, Tp57577_TGAC_v2_gene7305, Tp57577_TGAC_v2_gene7306, Tp57577_TGAC_v2_gene7330, Tp57577_TGAC_v2_gene735, Tp57577_TGAC_v2_gene7386, Tp57577_TGAC_v2_gene7415, Tp57577_TGAC_v2_gene7501, Tp57577_TGAC_v2_gene7566, Tp57577_TGAC_v2_gene758, Tp57577_TGAC_v2_gene7670, Tp57577_TGAC_v2_gene7690, Tp57577_TGAC_v2_gene7751,
Tp57577_TGAC_v2_gene7756, Tp57577_TGAC_v2_gene7766, Tp57577_TGAC_v2_gene7777, Tp57577_TGAC_v2_gene7781, Tp57577_TGAC_v2_gene7812, Tp57577_TGAC_v2_gene7831, Tp57577_TGAC_v2_gene7837, Tp57577_TGAC_v2_gene786, Tp57577_TGAC_v2_gene7883, Tp57577_TGAC_v2_gene7918, Tp57577_TGAC_v2_gene7984, Tp57577_TGAC_v2_gene8041, Tp57577_TGAC_v2_gene8048, Tp57577_TGAC_v2_gene8135, Tp57577_TGAC_v2_gene8165, Tp57577_TGAC_v2_gene8172, Tp57577_TGAC_v2_gene8194, Tp57577_TGAC_v2_gene8235, Tp57577_TGAC_v2_gene8242, Tp57577_TGAC_v2_gene8250, Tp57577_TGAC_v2_gene8292, Tp57577_TGAC_v2_gene8313, Tp57577_TGAC_v2_gene8333, Tp57577_TGAC_v2_gene8358, Tp57577_TGAC_v2_gene8399,
Tp57577_TGAC_v2_gene84, Tp57577_TGAC_v2_gene8483, Tp57577_TGAC_v2_gene8515, Tp57577_TGAC_v2_gene855, Tp57577_TGAC_v2_gene859, Tp57577_TGAC_v2_gene8618, Tp57577_TGAC_v2_gene8697, Tp57577_TGAC_v2_gene874, Tp57577_TGAC_v2_gene8770, Tp57577_TGAC_v2_gene8793, Tp57577_TGAC_v2_gene8797, Tp57577_TGAC_v2_gene887, Tp57577_TGAC_v2_gene8872, Tp57577_TGAC_v2_gene8947, Tp57577_TGAC_v2_gene8989, Tp57577_TGAC_v2_gene9024, Tp57577_TGAC_v2_gene9029, Tp57577_TGAC_v2_gene9032, Tp57577_TGAC_v2_gene9035, Tp57577_TGAC_v2_gene9043, Tp57577_TGAC_v2_gene9053, Tp57577_TGAC_v2_gene9061, Tp57577_TGAC_v2_gene9094, Tp57577_TGAC_v2_gene9096, Tp57577_TGAC_v2_gene9098,
Tp57577_TGAC_v2_gene910, Tp57577_TGAC_v2_gene9117, Tp57577_TGAC_v2_gene9122, Tp57577_TGAC_v2_gene9129, Tp57577_TGAC_v2_gene9130, Tp57577_TGAC_v2_gene9142, Tp57577_TGAC_v2_gene9154, Tp57577_TGAC_v2_gene9164, Tp57577_TGAC_v2_gene9239, Tp57577_TGAC_v2_gene9340, Tp57577_TGAC_v2_gene9357, Tp57577_TGAC_v2_gene9367, Tp57577_TGAC_v2_gene9375, Tp57577_TGAC_v2_gene9395, Tp57577_TGAC_v2_gene9397, Tp57577_TGAC_v2_gene9407, Tp57577_TGAC_v2_gene9477, Tp57577_TGAC_v2_gene9528, Tp57577_TGAC_v2_gene9543, Tp57577_TGAC_v2_gene9596, Tp57577_TGAC_v2_gene9611, Tp57577_TGAC_v2_gene9614, Tp57577_TGAC_v2_gene9620, Tp57577_TGAC_v2_gene9621, Tp57577_TGAC_v2_gene9680,
Tp57577_TGAC_v2_gene9691, Tp57577_TGAC_v2_gene980, Tp57577_TGAC_v2_gene9802, Tp57577_TGAC_v2_gene9810, Tp57577_TGAC_v2_gene9813, Tp57577_TGAC_v2_gene9831, Tp57577_TGAC_v2_gene9859, Tp57577_TGAC_v2_gene99, Tp57577_TGAC_v2_gene9910, Tp57577_TGAC_v2_gene9957, Tp57577_TGAC_v2_gene9976

Regulon: Tp57577_TGAC_v2_gene20224 targets
